Organism: Eragrostis curvula
Source: MapMan bin assignment (PLAZA 5.0)

Assembly platform component TRA1 (1):
EJB05_10833

Component ADA1 (4):
EJB05_00804, EJB05_04323, EJB05_04368, EJB05_50632

Component SPT20/ADA5 (2):
EJB05_22571, EJB05_30317

Component HAF/TAF1 (2):
EJB05_00098, EJB05_41711

Component SPT3/TAF13 (1):
EJB05_30630

MapMan bin: RNA biosynthesis > RNA polymerase II-dependent transcription > transcription co-activation > SAGA complex > SPT recruitment module
Identifier: 15.3.4.3.3
Parent bin: RNA biosynthesis > RNA polymerase II-dependent transcription > transcription co-activation > SAGA complex
Child terms with annotated genes: RNA biosynthesis > RNA polymerase II-dependent transcription > transcription co-activation > SAGA complex > SPT recruitment module > assembly platform component TRA1 (1); RNA biosynthesis > RNA polymerase II-dependent transcription > transcription co-activation > SAGA complex > SPT recruitment module > component ADA1 (4); RNA biosynthesis > RNA polymerase II-dependent transcription > transcription co-activation > SAGA complex > SPT recruitment module > component SPT20/ADA5 (2); RNA biosynthesis > RNA polymerase II-dependent transcription > transcription co-activation > SAGA complex > SPT recruitment module > component HAF/TAF1 (2); RNA biosynthesis > RNA polymerase II-dependent transcription > transcription co-activation > SAGA complex > SPT recruitment module > component SPT3/TAF13 (1)
